Organism: Streptomyces griseoloalbus. Proteins placed by automatic annotation (unreviewed entries).

Sub-pathway: phosphatidylethanolamine from CDP-diacylglycerol
Step 2 of 2: phosphatidylserine decarboxylase (EC 4.1.1.65). Genes: psd (FHS32_002958, A0A7W8BPQ2)
  a 1,2-diacyl-sn-glycero-3-phospho-L-serine + H(+) = a 1,2-diacyl-sn-glycero-3-phosphoethanolamine + CO2 [RHEA:20828]

Pathway: phosphatidylethanolamine biosynthesis (phospholipid metabolism) in Streptomyces griseoloalbus.
